Organism: Ruegeria faecimaris. Proteins placed by automatic annotation (unreviewed entries).

Sub-pathway: AMP from ADP
Step 1 of 1: adenylate kinase (EC 2.7.4.3). Genes: adk (SAMN06265380_101857, A0A521BHL2), adk (SAMN06265380_11659, A0A521F3G5)
  AMP + ATP = 2 ADP [RHEA:12973]

Sub-pathway: AMP from adenine
Step 1 of 1: adenine phosphoribosyltransferase (EC 2.4.2.7). Genes: apt (SAMN06265380_10835, A0A521DWX5)
  AMP + diphosphate = 5-phospho-alpha-D-ribose 1-diphosphate + adenine [RHEA:16609]

Pathway: AMP biosynthesis via salvage pathway (purine metabolism) in Ruegeria faecimaris.
